7,8-dihydroneopterin triphosphate biosynthesis in Trinickia violacea

Class: Cofactor biosynthesis. Proteins placed by automatic annotation (unreviewed entries).

Sub-pathway: 7,8-dihydroneopterin triphosphate from GTP
Step 1 of 1: GTP cyclohydrolase I (EC 3.5.4.16). Genes: folE (FAZ95_22205, A0A4P8IWP5), folE (FAZ95_28180, A0A4P8J1Q1), folE2 (FAZ95_37415, A0A4V1EIQ2)
  GTP + H2O = 7,8-dihydroneopterin 3'-triphosphate + formate + H(+) [RHEA:17473]
